Organism: Noviherbaspirillum autotrophicum. Proteins placed by automatic annotation (unreviewed entries).

Sub-pathway: (R)-pantoate from 3-methyl-2-oxobutanoate
Step 1 of 2: 3-methyl-2-oxobutanoate hydroxymethyltransferase (EC 2.1.2.11). Genes: panB (TSA66_14605, A0A0C1YSQ9)
  (6R)-5,10-methylene-5,6,7,8-tetrahydrofolate + 3-methyl-2-oxobutanoate + H2O = 2-dehydropantoate + (6S)-5,6,7,8-tetrahydrofolate [RHEA:11824]
Step 2 of 2: 2-dehydropantoate 2-reductase (EC 1.1.1.169). Genes: TSA66_12870 (A0A0C2C074)
  (R)-pantoate + NADP(+) = 2-dehydropantoate + NADPH + H(+) [RHEA:16233]

Sub-pathway: beta-alanine from L-aspartate
Step 1 of 1: aspartate 1-decarboxylase (EC 4.1.1.11). Genes: panD (TSA66_11120, A0A0C2BMK9)
  L-aspartate + H(+) = beta-alanine + CO2 [RHEA:19497]

Sub-pathway: (R)-pantothenate from (R)-pantoate and beta-alanine
Step 1 of 1: pantoate--beta-alanine ligase (AMP-forming) (EC 6.3.2.1). Genes: panC (TSA66_18625, A0A0C2BWK7)
  (R)-pantoate + beta-alanine + ATP = (R)-pantothenate + AMP + diphosphate + H(+) [RHEA:10912]

Pathway: (R)-pantothenate biosynthesis (cofactor biosynthesis) in Noviherbaspirillum autotrophicum.
